A KEGG organism pathway
Organism: Candidatus Fermentithermobacillus carboniphilus (Prokaryotes > Bacteria > other Bacillota > Fermentithermobacillus)
Derived from the reference map by orthology, which does not show that the pathway is active here.
Only part of this genome's gene assignments is listed here.

Reaction sequence 1 (genes listed for only part of it):
1) D-Glyceraldehyde 3-phosphate + Pyruvate <=> 1-Deoxy-D-xylulose 5-phosphate. Reaction R05636.
2) 1-Deoxy-D-xylulose 5-phosphate => 2-C-Methyl-D-erythritol 4-phosphate. Reaction R05688.
3) 2-C-Methyl-D-erythritol 4-phosphate => 4-(Cytidine 5'-diphospho)-2-C-methyl-D-erythritol. 2-C-Methyl-D-erythritol 4-phosphate + CTP <=> 4-(Cytidine 5'-diphospho)-2-C-methyl-D-erythritol + Diphosphate (R05633, EC 2.7.7.60). Catalysed by 2-C-methyl-D-erythritol 4-phosphate cytidylyltransferase / 2-C-methyl-D-erythritol 2,4-cyclodiphosphate synthase: ispD (IMF26_06390).
4) 4-(Cytidine 5'-diphospho)-2-C-methyl-D-erythritol => 2-Phospho-4-(cytidine 5'-diphospho)-2-C-methyl-D-erythritol. 4-(Cytidine 5'-diphospho)-2-C-methyl-D-erythritol + ATP <=> 2-Phospho-4-(cytidine 5'-diphospho)-2-C-methyl-D-erythritol + ADP (R05634, EC 2.7.1.148). Catalysed by 4-diphosphocytidyl-2-C-methyl-D-erythritol kinase: ispE (IMF26_06785).
5) 2-Phospho-4-(cytidine 5'-diphospho)-2-C-methyl-D-erythritol => 2-C-Methyl-D-erythritol 2,4-cyclodiphosphate. 2-Phospho-4-(cytidine 5'-diphospho)-2-C-methyl-D-erythritol <=> 2-C-Methyl-D-erythritol 2,4-cyclodiphosphate + CMP (R05637, EC 4.6.1.12). Catalysed by 2-C-methyl-D-erythritol 4-phosphate cytidylyltransferase / 2-C-methyl-D-erythritol 2,4-cyclodiphosphate synthase: ispD.
6) 2-C-Methyl-D-erythritol 2,4-cyclodiphosphate => 1-Hydroxy-2-methyl-2-butenyl 4-diphosphate. 2-C-Methyl-D-erythritol 2,4-cyclodiphosphate + 2 Reduced ferredoxin <=> 1-Hydroxy-2-methyl-2-butenyl 4-diphosphate + H2O + 2 Oxidized ferredoxin (R08689, EC 1.17.7.1). Catalysed by (E)-4-hydroxy-3-methylbut-2-enyl-diphosphate synthase: ispG (IMF26_00540). Alternatively: 1-Hydroxy-2-methyl-2-butenyl 4-diphosphate + H2O + Oxidized flavodoxin <=> 2-C-Methyl-D-erythritol 2,4-cyclodiphosphate + Reduced flavodoxin (R10859, EC 1.17.7.3). Catalysed by (E)-4-hydroxy-3-methylbut-2-enyl-diphosphate synthase: ispG.
7) 1-Hydroxy-2-methyl-2-butenyl 4-diphosphate => Isopentenyl diphosphate. Reaction R05884.
8) Isopentenyl diphosphate <=> Dimethylallyl diphosphate. Reaction R01123.

Further reactions:
  Acetyl-CoA <=> Acetoacetyl-CoA. 2 Acetyl-CoA <=> CoA + Acetoacetyl-CoA (R00238, EC 2.3.1.9). Catalysed by acetyl-CoA C-acetyltransferase: IMF26_10520.
  trans,trans-Farnesyl diphosphate => di-trans,poly-cis-Undecaprenyl diphosphate. trans,trans-Farnesyl diphosphate + 8 Isopentenyl diphosphate <=> di-trans,poly-cis-Undecaprenyl diphosphate + 8 Diphosphate (R06447, EC 2.5.1.31). Catalysed by undecaprenyl diphosphate synthase: uppS (IMF26_00515).

This pathway is Terpenoid backbone biosynthesis - Candidatus Fermentithermobacillus carboniphilus.
KEGG pathway fcz00900
Class: Metabolism > Metabolism of terpenoids and polyketides

Terpenoids, also known as isoprenoids, are a large class of natural products consisting of isoprene (C5) units. There are two biosynthetic pathways, the mevalonate pathway and the non-mevalonate pathway or the MEP/DOXP pathway, for the terpenoid building blocks: isopentenyl diphosphate (IPP) and dimethylallyl diphosphate (DMAPP). The action of prenyltransferases then generates higher-order building blocks: geranyl diphosphate (GPP), farsenyl diphosphate (FPP), and geranylgeranyl diphosphate (GGPP), which are the precursors of monoterpenoids (C10), sesquiterpenoids (C15), and diterpenoids (C20), respectively. Condensation of these building blocks gives rise to the precursors of sterols (C30) and carotenoids (C40). The MEP/DOXP pathway is absent in higher animals and fungi, but in green plants the MEP/DOXP and mevalonate pathways co-exist in separate cellular compartments. The MEP/DOXP pathway, operating in the plastids, is responsible for the formation of essential oil monoterpenes and linalyl acetate, some sesquiterpenes, diterpenes, and carotenoids and phytol. The mevalonate pathway, operating in the cytosol, gives rise to triterpenes, sterols, and most sesquiterpenes.
